Organism: Vigna unguiculata

Inferred computationally, by protein orthology, from the curated rice pathway; names of forms and residue numbers follow that pathway's proteins.

Steps (the source gives no order; links and order are inferred where one step's product is used by another):

Reaction 1: Recruitment of DNA2 endonuclease
Reaction: Processive complex:Okazaki fragment:Flap:RPA heterotrimer + Vigun01g016100.v1.2 => Processive complex:Okazaki fragment:Flap:RPA heterotrimer:DNA2
Location: nucleoplasm
Where:
  Processive complex:Okazaki fragment:Flap:RPA heterotrimer = complex of Processive complex:Okazaki fragment:Flap, RPA-C
  Processive complex:Okazaki fragment:Flap = complex of Processive complex:Okazaki fragment, Flap
  Processive complex:Okazaki fragment = complex of Processive complex, Okazaki fragment
  Processive complex = complex of DNA polymerase delta tetramer, RNA primer:DNA primer:origin duplex:PCNA homotrimer
  DNA polymerase delta tetramer = complex of Homologues of POLD1, Vigun01g124400.v1.2, Vigun05g182700.v1.2, Vigun03g139300.v1.2
  Homologues of POLD1 = any of Vigun09g116800.v1.2, Vigun02g030000.v1.2
  RNA primer:DNA primer:origin duplex:PCNA homotrimer = complex of RNA primer:origin duplex:DNA primer, PCNA homotrimer
  RNA primer:origin duplex:DNA primer = complex of DNA primer, RNA primer:origin duplex:DNA polymerase alpha:primase complex
  RNA primer:origin duplex:DNA polymerase alpha:primase complex = complex of RNA primer, origin of replication, DNA polymerase alpha:primase
  DNA polymerase alpha:primase = complex of Vigun02g144600.v1.2, Vigun01g244900.v1.2, Vigun03g165300.v1.2, Ghost homologue of POLA4
  PCNA homotrimer = complex of 3 Vigun06g071300.v1.2
  RPA-C = complex of Vigun01g174900.v1.2, Ghost homologue of RPA1C, Ghost homologue of RPA2C
  Processive complex:Okazaki fragment:Flap:RPA heterotrimer:DNA2 = complex of Processive complex:Okazaki fragment:Flap:RPA heterotrimer, Vigun01g016100.v1.2
Leads to: step 2

Reaction 2: Removal of RNA primer and dissociation of RPA and DNA2
Reaction: Processive complex:Okazaki fragment:Flap:RPA heterotrimer:DNA2 => Processive complex:Okazaki fragment:Remaining flap + RPA-C + Vigun01g016100.v1.2 + AMP + CMP + GMP + UMP
Location: nucleoplasm
Where:
  Processive complex:Okazaki fragment:Remaining flap = complex of Okazaki fragment, Remaining Flap, origin of replication, PCNA homotrimer, DNA polymerase delta tetramer
  CMP = cytidine 5'-monophosphate(2-)
  GMP = guanosine 5'-monophosphate(2-)
  UMP = uridine 5'-monophosphate(2-)
Leads to: step 1, step 3

Reaction 3: Removal of remaining Flap
Reaction: Processive complex:Okazaki fragment:Remaining flap => Processive complex:nicked DNA from adjacent Okazaki fragments
Location: nucleoplasm
Catalysed by: Vigun07g134200.v1.2, 5'-flap endonuclease activity
Where:
  Processive complex:nicked DNA from adjacent Okazaki fragments = complex of origin of replication, PCNA homotrimer, DNA polymerase delta tetramer, Okazaki fragment minus Flap

Reaction 4: Joining of adjacent Okazaki fragments
Reaction: Okazaki fragment => ligated okazaki fragment
Location: nucleoplasm
Catalysed by: Vigun11g135300.v1.2, DNA ligase activity (EC 6.5.1)

Members (13): Vigun01g016100.v1.2, Vigun01g124400.v1.2, Vigun01g174900.v1.2, Vigun01g244900.v1.2, Vigun02g030000.v1.2, Vigun02g144600.v1.2, Vigun03g139300.v1.2, Vigun03g165300.v1.2, Vigun05g182700.v1.2, Vigun06g071300.v1.2, Vigun07g134200.v1.2, Vigun09g116800.v1.2, Vigun11g135300.v1.2

Name of the pathway: Maturation
Plant Reactome R-VUN-9675782

Part of: Synthesis of DNA